Organism: Aspergillus mulundensis. Proteins placed by automatic annotation (unreviewed entries).

Sub-pathway: CDP-diacylglycerol from sn-glycerol 3-phosphate
Step 3 of 3: phosphatidate cytidylyltransferase (EC 2.7.7.41). Genes: DSM5745_08855 (A0A3D8R4W7)
  a 1,2-diacyl-sn-glycero-3-phosphate + CTP + H(+) = a CDP-1,2-diacyl-sn-glycerol + diphosphate [RHEA:16229]

Not placed at a step:
Other members. Genes: DSM5745_01715 (A0A3D8SUH9)

Pathway: CDP-diacylglycerol biosynthesis (phospholipid metabolism) in Aspergillus mulundensis.
